# Oxidative phosphorylation - Oceanobacillus kimchii
KEGG pathway okm00190
Organism: Oceanobacillus kimchii (Prokaryotes > Bacteria > Bacilli > Oceanobacillus)
Projected from a reference pathway through KEGG orthologs, so not all of it need apply to this organism.
Only part of this genome's gene assignments is listed here.
Class: Metabolism > Energy metabolism

[Reactions]
- Succinate + Quinone => Fumarate + Hydroquinone. Quinone + Succinate <=> Hydroquinone + Fumarate (R02164, EC 1.3.5.1). Catalysed by succinate dehydrogenase flavoprotein subunit: sdhA (ACN6MR_10635); succinate dehydrogenase iron-sulfur subunit: sdhB (ACN6MR_10630).

[Other genes on the map]
- atpB (ACN6MR_15400): F-type H+-transporting ATPase subunit a [K02108]
- atpF (ACN6MR_15390): F-type H+-transporting ATPase subunit b [K02109]
- atpE (ACN6MR_15395): F-type H+-transporting ATPase subunit c [K02110]
- atpA (ACN6MR_15380): F-type H+/Na+-transporting ATPase subunit alpha [K02111; EC 7.1.2.2, 7.2.2.1]
- atpD (ACN6MR_15370): F-type H+/Na+-transporting ATPase subunit beta [K02112; EC 7.1.2.2, 7.2.2.1]
- atpG (ACN6MR_15375): F-type H+-transporting ATPase subunit gamma [K02115]
- cyoE (ACN6MR_07110): heme o synthase [K02257; EC 2.5.1.141]
- ctaD (ACN6MR_07120): cytochrome c oxidase subunit I [K02274; EC 7.1.1.9]
- ACN6MR_08715: b(o/a)3-type cytochrome-c oxidase subunit 1 [K02274; EC 7.1.1.9]
- coxB (ACN6MR_07115): cytochrome c oxidase subunit II [K02275; EC 7.1.1.9]
- ctaF (ACN6MR_07130): cytochrome c oxidase subunit IV [K02277; EC 7.1.1.9]
- qoxD (ACN6MR_11360): cytochrome aa3-600 menaquinol oxidase subunit IV [K02829; EC 7.1.1.5]
- qoxD (ACN6MR_20145): cytochrome aa3-600 menaquinol oxidase subunit IV [K02829; EC 7.1.1.5]
- qcrB (ACN6MR_08865): quinol---cytochrome c reductase cytochrome b subunit, bacillus type [K03887; EC 7.1.1.8]
- ppaX (ACN6MR_12775): pyrophosphatase PpaX [K06019; EC 3.6.1.1]

[Modules complete in this genome]
- Cytochrome bc1 complex respiratory unit (M00151)
- Cytochrome c oxidase, prokaryotes (M00155)
- Cytochrome aa3-600 menaquinol oxidase (M00416)
- F-type ATPase, prokaryotes and chloroplasts (M00157)
